Target: NEMF
Organism: Homo sapiens
Evidence: text mining, prediction, high-throughput screens or automatic expansion of pathway diagrams; not curated as such by hand
Identifier: O60524
Protein name: Ribosome quality control complex subunit NEMF

Text-mined or predicted regulation:
- Transcription factors without a cited paper, each regulates transcription of NEMF: CEBPA, ETS1, FOS, FOXA1, FOXP1, GATA3, MITF, STAT1, TFAP2C, TP53 [PAZAR, DoRothEA confidence D]; CTCF [ENCODE-proximal, JASPAR, PAZAR, DoRothEA confidence C]; GATA2 [ENCODE-proximal, PAZAR, DoRothEA confidence D]; GLYR1, HES1, HMBOX1 [ReMap, DoRothEA confidence D]; GTF2B [ENCODE-proximal]